wax esters biosynthesis I

Organism: Zea mays CML333
Source: MaizeGDB_E2P2_CML333 E2P2 pathway table (computationally predicted pathway/genome database)

Identifier: PWY-5884
Synonyms: jojoba wax biosynthesis; liquid seed wax biosynthesis
Pathway class: Fatty Acid and Lipid Biosynthesis
Evidence in the reference record: computational

Summary (from the reference record of this pathway):
Seeds of jojoba, a desert shrub contain an unique lipid or esters of very long-chain fatty acids (18:1, 20:1, 22:1) and long-chain alcohols. It is unique among higher plants in that the seed that has storage lipids in the form of liquid wax [PMID 10712527]. The waxes are produced in developing embryos during seed formation. The commercial interest in cultivating this plant for industrial and pharmaceutical use of its wax has lead to the identification of the biosynthetic pathways and some genes have been cloned. Transgenic technology has enabled the engineering of these genes into other plants with promising results. Several U.S patents exists for the enzymes of this pathway given their potential use in industry [PMID 8742713]. This pathway is carried forward by a alcohol forming FAR (fatty acyl-CoA reductase) that is part of the integral membrane, they carry out the reduction of fatty acyl-CoA to a fatty alcohol by a four-electron transfer [PMID 10712526]. NADH or NADPH are used as cofactors, the reaction proceeds through an aldehyde that is not released. These enzymes are distinct from other soluble FAR's that carry out the reduction in a two step electron transfer yielding an aldehyde and a second step is involved in the formation of an alcohol. Jojoba wax synthase shares protein sequence identity with seven Arabidopsis genes, though none have been isolated yet. Co-expression of the enzyme complement of jojoba KCS, FAR and WS in transgenic Arabidopsis plants resulted in the production of large amounts of wax in the seeds. Wax monoester production in mammals seems to be carried out by enzymes that do not have similarities with the plant wax synthases described in this pathway based on the cloning and characterization of wax synthase from mouse preputial glands [PMID 15220349].

Reaction steps:
1. a long-chain fatty acyl-CoA + 2 NADPH + 2 H+ => a long-chain fatty alcohol + coenzyme A + 2 NADP+ (EC 1.2.1.84; RXN-9344)
   enzyme: alcohol-forming fatty acyl-CoA reductase (NADPH), encoded by Zm00026ab038830, Zm00026ab038840, Zm00026ab038850, Zm00026ab177560, Zm00026ab203430, Zm00026ab311600, Zm00026ab404630
2. a long-chain fatty acyl-CoA + a long-chain fatty alcohol => coenzyme A + a long-chain alcohol--long-chain acyl wax ester (EC 2.3.1.75; 2.3.1.75-RXN)
   enzyme: long-chain-alcohol O-fatty-acyltransferase, encoded by Zm00026ab080520, Zm00026ab087040, Zm00026ab157770, Zm00026ab159300, Zm00026ab298500, Zm00026ab405900, Zm00026ab428080

Genes (14): Zm00026ab038830, Zm00026ab038840, Zm00026ab038850, Zm00026ab177560, Zm00026ab203430, Zm00026ab311600, Zm00026ab404630, Zm00026ab080520, Zm00026ab087040, Zm00026ab157770, Zm00026ab159300, Zm00026ab298500, Zm00026ab405900, Zm00026ab428080
